NAD biosynthesis in Phytobacter MRY16-398

Genome GCF_003925915.1 (Gammaproteobacteria); 9 of 9 orthologous groups present.

- NadB, Aspartate oxidase (COG0029; EC 1.4.3.16): MRY16398_RS06405 (WP_039079563.1, 539 aa)
- NadA, Quinolinate synthase (COG0379; EC 2.5.1.72): MRY16398_RS20460 (WP_041852063.1, 347 aa)
- NadC, Nicotinate-nucleotide pyrophosphorylase (COG0157; EC 2.4.2.19): MRY16398_RS24030 (WP_125125328.1, 297 aa)
- PncB, Nicotinate phosphoribosyltransferase (COG1488; EC 6.3.4.21): MRY16398_RS02175 (WP_125123789.1, 496 aa), MRY16398_RS19340 (WP_039078571.1, 400 aa)
- NadD, Nicotinate mononucleotide adenylyltransferase (COG1057; EC 2.7.7.18): MRY16398_RS20880 (WP_103245940.1, 213 aa)
- NadE, NAD+ synthase (COG0171; EC 6.3.1.5): MRY16398_RS11510 (WP_041851626.1, 276 aa)
- NadR, Nicotinamide mononucleotide adenylyltransferase (COG1056; EC 2.7.7.1): MRY16398_RS24700 (WP_039078467.1, 408 aa)
- PncC, Nicotinamide mononucleotide deamidase (COG1546; EC 3.5.1.42): MRY16398_RS05685 (WP_039077623.1, 165 aa), MRY16398_RS16370 (WP_039079293.1, 164 aa)
- NadR3, Ribosylnicotinamide kinase (COG3172; EC 2.7.1.22): MRY16398_RS24700 (WP_039078467.1, 408 aa)
